Terpenoid backbone biosynthesis in Ciona intestinalis
Subsystem of Path2Models BMID000000140496, a genome-scale metabolic model of Ciona intestinalis. It holds 15 reactions and 16 genes.
The model assigns no subsystems; reactions are grouped by the KEGG pathway of their KEGG reaction, so a group may be only a fragment of its pathway. Arrows are two-way because the pipeline did not curate directions.

1. acetyl-CoA:acetoacetyl-CoA C-acetyltransferase (thioester-hydrolysing, carboxymethyl-forming), EC 2.3.3.10, 4.1.3.5
   H(+) + CoA + (3S)-3-hydroxy-3-methylglutaryl-CoA(5-) <=> acetoacetyl-CoA(4-) + H2O + acetyl-CoA(4-)  (intracellular)
   Genes: LOC100175295

2. Acetyl-CoA:acetyl-CoA C-acetyltransferase, EC 2.3.1.16, 2.3.1.9
   CoA + acetoacetyl-CoA(4-) <=> 2 acetyl-CoA(4-)  (intracellular)
   Genes: LOC100177845

3. (R)-Mevalonate:NADP+ oxidoreductase (CoA acylating), EC 1.1.1.34
   2 H(+) + (3S)-3-hydroxy-3-methylglutaryl-CoA(5-) + 2 NADPH <=> CoA + (R)-mevalonate + 2 NADP(+)  (intracellular)
   Genes: LOC100187175

4. ATP:(R)-mevalonate 5-phosphotransferase, EC 2.7.1.36
   H(+) + (R)-5-phosphonatomevalonate(3-) + ADP <=> ATP + (R)-mevalonate  (intracellular)
   Genes: LOC100185592

5. Isopentenyl-diphosphate delta3-delta2-isomerase, EC 5.3.3.2
   Dimethylallyl diphosphate <=> Isopentenyl diphosphate  (intracellular)
   Genes: LOC100175898

6. ATP:(R)-5-diphosphomevalonate carboxy-lyase (adding ATP; isopentenyl-diphosphate-forming), EC 4.1.1.33
   H(+) + CO(2) + ADP + Isopentenyl diphosphate + phosphate <=> ATP + (R)-Mevalonate-5-diphosphate  (intracellular)
   Genes: LOC100178513

7. ATP:(R)-5-phosphomevalonate phosphotransferase, EC 2.7.4.2
   (R)-Mevalonate-5-diphosphate + ADP <=> H(+) + ATP + (R)-5-phosphonatomevalonate(3-)  (intracellular)
   Genes: 100185100

8. GPPSYN-RXN, EC 2.5.1.1, 2.5.1.10, 2.5.1.29
   Dimethylallyl diphosphate + Isopentenyl diphosphate <=> Geranyl diphosphate + diphosphate(3-)  (intracellular)
   Genes: LOC100176910

9. Geranyl-diphosphate:isopentenyl-diphosphate geranyltrans-transferase, EC 2.5.1.1, 2.5.1.10, 2.5.1.29
   Geranyl diphosphate + Isopentenyl diphosphate <=> diphosphate(3-) + Farnesyl diphosphate  (intracellular)
   Genes: LOC100176910

10. (2E,6E)-farnesyl-diphosphate:isopentenyl-diphosphate cistransferase (adding 10-55 isopentenyl units), EC 2.5.1.87
   Farnesyl diphosphate + Isopentenyl diphosphate <=> diphosphate(3-) + Dehydrodolichol diphosphate  (intracellular)
   Genes: LOC100179261

11. (2E,6E)-farnesyl-diphosphate:isopentenyl-diphosphate farnesyltranstransferase (adding 7 isopentenyl units), EC 2.5.1.91
   H(+) + Farnesyl diphosphate + 7 Isopentenyl diphosphate <=> 7 diphosphate(3-) + all-trans-decaprenyl diphosphate  (intracellular)
   Genes: LOC100175803 or LOC100180451

12. farnesyl-diphosphate:protein-cysteine farnesyltransferase, EC 2.5.1.58
   Farnesyl diphosphate + Protein-cysteine <=> diphosphate(3-) + S-Farnesyl protein  (intracellular)
   Genes: LOC100182889 or fta

13. CAAX protease, EC 3.4.22.-, 3.4.24.84
   H2O + S-Farnesyl protein <=> a peptide + Protein C-terminal S-farnesyl-L-cysteine  (intracellular)
   Genes: LOC100184780

14. S-Adenosyl-L-methionine:protein-C-terminal-S-farnesyl-L-cysteine O-methyltransferase, EC 2.1.1.100
   S-adenosyl-L-homocysteine + Protein C-terminal S-farnesyl-L-cysteine methyl ester <=> S-adenosyl-L-methionine + Protein C-terminal S-farnesyl-L-cysteine  (intracellular)
   Genes: LOC100180736

15. S-(2E,6E)-farnesyl-L-cysteine oxidase, EC 1.8.3.5, 1.8.3.6
   H2O + dioxygen + S-(2E,6E)-farnesyl-L-cysteine <=> (2E,6E)-farnesal + hydrogen peroxide + L-cysteine zwitterion  (intracellular)
   Genes: LOC100186242

Genes: LOC100177845, LOC100175295, LOC100185592, LOC100187175, LOC100175898, LOC100178513, 100185100, LOC100176910, LOC100179261, LOC100175803, LOC100180451, LOC100182889, fta, LOC100184780, LOC100180736, LOC100186242